Cytoskeleton organisation > microtubular network > microtubule Tubulin heterodimer formation
Chenopodium quinoa, MapMan bin assignment (MapMan store resource 546)

Identifier: 20.1.2
Parent bin: Cytoskeleton organisation > microtubular network
Child terms with annotated genes: Cytoskeleton organisation > microtubular network > microtubule Tubulin heterodimer formation > gamma-Tubulin Ring Complex (gamma-TuRC) (14); Cytoskeleton organisation > microtubular network > microtubule Tubulin heterodimer formation > Augmin gamma-Tubulin Ring Complex recruiting complex (21); Cytoskeleton organisation > microtubular network > microtubule Tubulin heterodimer formation > CCT-interacting tubulin folding cofactor (PLP3) (3)

Cytoskeleton organisation > microtubular network > microtubule Tubulin heterodimer formation > gamma-Tubulin Ring Complex (gamma-TuRC) (14):
- aur62000278-ra
- aur62001591-ra
- aur62002609-ra
- aur62004452-ra
- aur62006625-ra
- aur62008670-ra
- aur62015335-ra
- aur62018540-ra
- aur62020189-ra
- aur62023497-ra
- aur62025574-ra
- aur62030032-ra
- aur62038364-ra
- aur62040965-ra

Cytoskeleton organisation > microtubular network > microtubule Tubulin heterodimer formation > Augmin gamma-Tubulin Ring Complex recruiting complex (21):
aur62004320-ra aur62008123-ra aur62009479-ra aur62016006-ra aur62018128-ra aur62018195-ra aur62018375-ra aur62021213-ra aur62023158-ra aur62025351-ra aur62028354-ra aur62028702-ra aur62030290-ra aur62030333-ra aur62031989-ra aur62033324-ra aur62033335-ra aur62034461-ra aur62035509-ra aur62036017-ra aur62038682-ra

Cytoskeleton organisation > microtubular network > microtubule Tubulin heterodimer formation > CCT-interacting tubulin folding cofactor (PLP3) (3):
- aur62018531-ra
- aur62020886-ra
- aur62020887-ra
